KDO(2)-lipid A biosynthesis in Dissulfurirhabdus thermomarina

Class: Glycolipid biosynthesis. Proteins placed by automatic annotation (unreviewed entries).

Other members. Genes: acpP (G3N55_04915, A0A6N9TRV7)
